# AHYPO_003325 targets

Organism: Amaranthus hypochondriacus
Source: PlantRegMap
Method: promoter scan with the factor's binding motif, no further support

Genes with the motif in their promoter (241):
AHYPO_000121, AHYPO_000136, AHYPO_000138, AHYPO_000210, AHYPO_000338, AHYPO_000420, AHYPO_000444, AHYPO_000458, AHYPO_000506, AHYPO_000585, AHYPO_000716, AHYPO_000818, AHYPO_001031, AHYPO_001068, AHYPO_001109, AHYPO_001131, AHYPO_001167, AHYPO_001335, AHYPO_001363, AHYPO_001441, AHYPO_001494, AHYPO_001674, AHYPO_001683, AHYPO_001708, AHYPO_001837,
AHYPO_001872, AHYPO_001907, AHYPO_001916, AHYPO_002125, AHYPO_002305, AHYPO_002347, AHYPO_002486, AHYPO_002653, AHYPO_002673, AHYPO_002710, AHYPO_002818, AHYPO_002850, AHYPO_002979, AHYPO_003217, AHYPO_003391, AHYPO_003433, AHYPO_003492, AHYPO_003744, AHYPO_003970, AHYPO_003984, AHYPO_004068, AHYPO_004087, AHYPO_004141, AHYPO_004212, AHYPO_004270,
AHYPO_004342, AHYPO_004355, AHYPO_004495, AHYPO_004497, AHYPO_004506, AHYPO_004593, AHYPO_004600, AHYPO_004684, AHYPO_004948, AHYPO_005018, AHYPO_005081, AHYPO_005309, AHYPO_005431, AHYPO_005503, AHYPO_005518, AHYPO_005735, AHYPO_005746, AHYPO_005747, AHYPO_005912, AHYPO_005941, AHYPO_006004, AHYPO_006056, AHYPO_006133, AHYPO_006353, AHYPO_006487,
AHYPO_006501, AHYPO_006532, AHYPO_006789, AHYPO_006829, AHYPO_007225, AHYPO_007514, AHYPO_007522, AHYPO_007585, AHYPO_007940, AHYPO_007981, AHYPO_007999, AHYPO_008022, AHYPO_008055, AHYPO_008239, AHYPO_008276, AHYPO_008409, AHYPO_008480, AHYPO_008799, AHYPO_008819, AHYPO_008941, AHYPO_009109, AHYPO_009133, AHYPO_009196, AHYPO_009254, AHYPO_009299,
AHYPO_009437, AHYPO_009471, AHYPO_009514, AHYPO_009648, AHYPO_009662, AHYPO_009677, AHYPO_009844, AHYPO_010012, AHYPO_010017, AHYPO_010180, AHYPO_010266, AHYPO_010427, AHYPO_010611, AHYPO_010760, AHYPO_010995, AHYPO_011106, AHYPO_011153, AHYPO_011177, AHYPO_011204, AHYPO_011323, AHYPO_011447, AHYPO_011449, AHYPO_011687, AHYPO_011700, AHYPO_011756,
AHYPO_011833, AHYPO_012045, AHYPO_012051, AHYPO_012142, AHYPO_012244, AHYPO_012327, AHYPO_012335, AHYPO_012374, AHYPO_012395, AHYPO_012535, AHYPO_012771, AHYPO_012916, AHYPO_013012, AHYPO_013353, AHYPO_013528, AHYPO_013557, AHYPO_013647, AHYPO_013811, AHYPO_013827, AHYPO_013882, AHYPO_014069, AHYPO_014375, AHYPO_014384, AHYPO_014434, AHYPO_014478,
AHYPO_014906, AHYPO_014974, AHYPO_015067, AHYPO_015122, AHYPO_015130, AHYPO_015280, AHYPO_015322, AHYPO_015622, AHYPO_015665, AHYPO_015826, AHYPO_015883, AHYPO_015932, AHYPO_016003, AHYPO_016096, AHYPO_016255, AHYPO_016520, AHYPO_016701, AHYPO_016830, AHYPO_016847, AHYPO_016922, AHYPO_016976, AHYPO_016991, AHYPO_017075, AHYPO_017126, AHYPO_017145,
AHYPO_017220, AHYPO_017284, AHYPO_017444, AHYPO_017626, AHYPO_017846, AHYPO_017867, AHYPO_017918, AHYPO_017956, AHYPO_017987, AHYPO_018203, AHYPO_018221, AHYPO_018326, AHYPO_018328, AHYPO_018329, AHYPO_018441, AHYPO_018522, AHYPO_018658, AHYPO_018662, AHYPO_018676, AHYPO_018719, AHYPO_018844, AHYPO_018952, AHYPO_019018, AHYPO_019045, AHYPO_019059,
AHYPO_019102, AHYPO_019135, AHYPO_019259, AHYPO_019475, AHYPO_019746, AHYPO_019928, AHYPO_019962, AHYPO_020275, AHYPO_020276, AHYPO_020713, AHYPO_020824, AHYPO_020882, AHYPO_020939, AHYPO_020966, AHYPO_021010, AHYPO_021044, AHYPO_021046, AHYPO_021063, AHYPO_021250, AHYPO_021393, AHYPO_021534, AHYPO_021555, AHYPO_021582, AHYPO_021646, AHYPO_021652,
AHYPO_021670, AHYPO_021758, AHYPO_021759, AHYPO_021817, AHYPO_022045, AHYPO_022133, AHYPO_022145, AHYPO_022180, AHYPO_022382, AHYPO_022387, AHYPO_022601, AHYPO_022842, AHYPO_022865, AHYPO_022912, AHYPO_022986, AHYPO_023007
